# HYPERTRIGLYCERIDEMIA 1

Organism: Mus musculus
Source: Rat Genome Database disease ontology annotations
Evidence codes: ISO sequence orthology

Genes annotated directly (2):
- Lpl (lipoprotein lipase): ISO from ClinVar
- Apoa5 (apolipoprotein A-V): ISO from OMIM; ISO from ClinVar PMID:12915450

Identifier: DOID:9000810
Synonyms: Familial Hypertriglyceridemia; HYPERTRIGLYCERIDEMIA, FAMILIAL; HYTG1
Parent terms: is a Hypertriglyceridemia
